L-leucine degradation in Hypholoma sublateritium FD-334 SS-4

Class: Amino-acid degradation. Proteins placed by automatic annotation (unreviewed entries).

Sub-pathway: (S)-3-hydroxy-3-methylglutaryl-CoA from 3-isovaleryl-CoA
Step 2 of 3: methylcrotonoyl-CoA carboxylase (EC 6.4.1.4). Genes: HYPSUDRAFT_60651 (A0A0D2QDY4)
  3-methylbut-2-enoyl-CoA + hydrogencarbonate + ATP = 3-methyl-(2E)-glutaconyl-CoA + ADP + phosphate + H(+) [RHEA:13589]
